Biosynthesis of type II polyketide products - Amycolatopsis mediterranei S699
KEGG pathway amm01057
Organism: Amycolatopsis mediterranei S699 (Prokaryotes > Bacteria > Actinomycetota > Amycolatopsis)
Genes are placed on KEGG's reference pathway by orthology. The organism may not use every step.
Class: Metabolism > Metabolism of terpenoids and polyketides

Dihydrokalafungin biosynthesis, octaketide => dihydrokalafungin (module M00779, partly present):
Step 1: Octaketide bicyclic intermediate => (S)-Chiral alcohol. Octaketide bicyclic intermediate + NADPH + H+ <=> (S)-Chiral alcohol + NADP+ (R09306, EC 1.1.1.-). Catalysed by ketoreductase RED1: AMES_6278.
Step 2: (S)-Chiral alcohol <=> (S)-Hemiketal (R09307). Catalysed by ketoreductase RED1: AMES_6278.
Step 3: (S)-Hemiketal => (S)-DNPA. (S)-Hemiketal <=> (S)-DNPA + H2O (R09308, EC 4.2.1.-). Catalysed by ketoreductase RED1: AMES_6278; dehydratase: AMES_6565.
Step 4: (S)-DNPA => 6-Deoxydihydrokalafungin. Reaction R06695. No gene is listed for this step.
Step 5: 6-Deoxydihydrokalafungin => Dihydrokalafungin. Reaction R09314 then R05705 then R06696. No gene is listed for this step.

Further reactions:
  7,9,12-Octaketide intermediate 3 => Octaketide bicyclic intermediate. 7,9,12-Octaketide intermediate 3 <=> Octaketide bicyclic intermediate + H2O (R09305, EC 4.-.-.-). Catalysed by cyclase: AMES_1359, AMES_0395.
